Pathway: beta-Alanine metabolism - Azospirillum thiophilum
KEGG pathway ati00410
Organism: Azospirillum thiophilum (Prokaryotes > Bacteria > Alphaproteobacteria > Azospirillum)
Projected from a reference pathway through KEGG orthologs, so not all of it need apply to this organism.
Class: Metabolism > Metabolism of other amino acids

Pyrimidine degradation, uracil => beta-alanine, thymine => 3-aminoisobutanoate (module M00046, complete in this genome)
Step 1: Uracil <=> 5,6-Dihydrouracil. 5,6-Dihydrouracil + NAD+ <=> Uracil + NADH + H+ (R00977, EC 1.3.1.1). Catalysed by dihydropyrimidine dehydrogenase (NAD+) subunit PreT: AL072_24820; dihydropyrimidine dehydrogenase (NAD+) subunit PreA: AL072_24815.
Step 2: 5,6-Dihydrouracil <=> 3-Ureidopropionate. 5,6-Dihydrouracil + H2O <=> 3-Ureidopropionate (R02269, EC 3.5.2.2). Catalysed by dihydropyrimidinase: AL072_16885, AL072_24800, AL072_27295.
Step 3: 3-Ureidopropionate <=> beta-Alanine. 3-Ureidopropionate + H2O <=> beta-Alanine + CO2 + Ammonia (R00905, EC 3.5.1.6). Catalysed by beta-ureidopropionase / N-carbamoyl-L-amino-acid hydrolase: AL072_15170, AL072_24810.
Step 4: New starting compound: Thymine => (R)-5,6-Dihydrothymine. (R)-5,6-Dihydrothymine + NAD+ <=> Thymine + NADH + H+ (R11026, EC 1.3.1.1). Catalysed by dihydropyrimidine dehydrogenase (NAD+) subunit PreT: AL072_24820; dihydropyrimidine dehydrogenase (NAD+) subunit PreA: AL072_24815.
Step 5: (R)-5,6-Dihydrothymine => (R)-3-Ureidoisobutyrate. (R)-5,6-Dihydrothymine + H2O <=> (R)-3-Ureidoisobutyrate (R03055, EC 3.5.2.2). Catalysed by dihydropyrimidinase: AL072_16885, AL072_24800, AL072_27295.
Step 6: (R)-3-Ureidoisobutyrate => (R)-3-Amino-2-methylpropanoate. (R)-3-Ureidoisobutyrate + H2O <=> (R)-3-Amino-2-methylpropanoate + CO2 + Ammonia (R04666, EC 3.5.1.6). Catalysed by beta-ureidopropionase / N-carbamoyl-L-amino-acid hydrolase: AL072_15170, AL072_24810.

Further reactions
* Propanoyl-CoA <=> Propenoyl-CoA. Electron-transferring flavoprotein + Propanoyl-CoA <=> Reduced electron-transferring flavoprotein + Propenoyl-CoA (R04432, EC 1.3.8.1). Catalysed by butyryl-CoA dehydrogenase: AL072_28330.
* Propenoyl-CoA <=> 3-Hydroxypropionyl-CoA. 3-Hydroxypropionyl-CoA <=> Propenoyl-CoA + H2O (R03045, EC 4.2.1.17). Catalysed by enoyl-CoA hydratase: AL072_03910.
* 3-Oxopropanoate => Acetyl-CoA. 3-Oxopropanoate + CoA + NAD+ <=> Acetyl-CoA + CO2 + NADH + H+ (R00705, EC 1.2.1.18, 1.2.1.27). Catalysed by malonate-semialdehyde dehydrogenase (acetylating) / methylmalonate-semialdehyde dehydrogenase: AL072_18620, AL072_20260, AL072_23030.
* 3-Oxopropanoate => Acetyl-CoA. 3-Oxopropanoate + CoA + NADP+ <=> Acetyl-CoA + CO2 + NADPH + H+ (R00706, EC 1.2.1.18). Catalysed by malonate-semialdehyde dehydrogenase (acetylating) / methylmalonate-semialdehyde dehydrogenase: AL072_18620, AL072_20260, AL072_23030.
* 3-Oxopropanoate <=> beta-Alanine. L-Alanine + 3-Oxopropanoate <=> Pyruvate + beta-Alanine (R00907, EC 2.6.1.18). Catalysed by beta-alanine--pyruvate transaminase: AL072_20255.
* beta-Alanine <=> 3-Oxopropanoate. beta-Alanine + 2-Oxoglutarate <=> 3-Oxopropanoate + L-Glutamate (R00908, EC 2.6.1.19). Catalysed by 4-aminobutyrate aminotransferase / (S)-3-amino-2-methylpropionate transaminase / 5-aminovalerate transaminase: AL072_15340.
* beta-Alanine => Pantothenate. ATP + (R)-Pantoate + beta-Alanine <=> AMP + Diphosphate + Pantothenate (R02473, EC 6.3.2.1). Catalysed by pantoate--beta-alanine ligase: AL072_22705.
* L-Aspartate => beta-Alanine. L-Aspartate <=> beta-Alanine + CO2 (R00489, EC 4.1.1.11). Catalysed by aspartate 1-decarboxylase: AL072_22180.
* Malonyl-CoA => Acetyl-CoA. Malonyl-CoA <=> Acetyl-CoA + CO2 (R00233, EC 4.1.1.9). Catalysed by malonyl-CoA decarboxylase: AL072_13870.
* 3-Aminopropanal => beta-Alanine. 3-Aminopropanal + NAD+ + H2O <=> beta-Alanine + NADH + H+ (R00904, EC 1.2.1.3). Catalysed by aldehyde dehydrogenase (NAD+): AL072_27450, AL072_30455.
* 4-Aminobutyraldehyde => 4-Aminobutanoate. 4-Aminobutyraldehyde + NAD+ + H2O <=> 4-Aminobutanoate + NADH + H+ (R02549, EC 1.2.1.3). Catalysed by aldehyde dehydrogenase (NAD+): AL072_27450, AL072_30455.

Modules complete in this genome
* Pyrimidine degradation, uracil => beta-alanine, thymine => 3-aminoisobutanoate (M00046)
